A KEGG organism pathway
Organism: Rickettsiales bacterium Ac37b (Prokaryotes > Bacteria > Alphaproteobacteria > unclassified Rickettsiales)
The steps and any description are KEGG's general ones. This genome's genes are matched to them by orthology.

Reactions
D-Ornithine <=> 5-Amino-2-oxopentanoic acid. D-Ornithine + 2-Oxo acid <=> 5-Amino-2-oxopentanoic acid + D-Amino acid (R02459, EC 2.6.1.21). Catalysed by D-alanine transaminase: dat (NOVO_00800).
D-Arginine <=> 5-Guanidino-2-oxopentanoate. D-Arginine + 2-Oxo acid <=> 5-Guanidino-2-oxopentanoate + D-Amino acid (R02924, EC 2.6.1.21). Catalysed by D-alanine transaminase: dat.
L-Alanine <=> D-Alanine (R00401, EC 5.1.1.1). Catalysed by alanine racemase: dadX (NOVO_01960).
D-Alanine <=> Pyruvate. D-Alanine + 2-Oxoglutarate <=> Pyruvate + D-Glutamate (R01148, EC 2.6.1.21). Catalysed by D-alanine transaminase: dat.
D-Alanine => D-Alanyl-D-alanine. ATP + 2 D-Alanine <=> ADP + Orthophosphate + D-Alanyl-D-alanine (R01150, EC 6.3.2.4). Catalysed by D-alanine-D-alanine ligase: ddlB (NOVO_03175).
D-Alanine <=> Pyruvate. D-Amino acid + Pyruvate <=> 2-Oxo acid + D-Alanine (R01344, EC 2.6.1.21). Catalysed by D-alanine transaminase: dat.
D-Glutamine => D-Glutamate. D-Glutamine + H2O <=> D-Glutamate + Ammonia (R01579, EC 3.5.1.2). Catalysed by phosphoribosylformylglycinamidine synthase subunit PurQ / glutaminase: purQ (NOVO_04130).
D-Glutamate => UDP-N-acetylmuramoyl-L-alanyl-D-glutamate. ATP + UDP-N-acetylmuramoyl-L-alanine + D-Glutamate <=> ADP + Orthophosphate + UDP-N-acetylmuramoyl-L-alanyl-D-glutamate (R02783, EC 6.3.2.9). Catalysed by UDP-N-acetylmuramoylalanine--D-glutamate ligase: murD (NOVO_02775).
D-Phenylalanine <=> Phenylpyruvate. D-Phenylalanine + 2-Oxoglutarate <=> Phenylpyruvate + D-Glutamate (R01582, EC 2.6.1.21). Catalysed by D-alanine transaminase: dat.
LL-2,6-Diaminoheptanedioate <=> meso-2,6-Diaminoheptanedioate (R02735, EC 5.1.1.7). Catalysed by diaminopimelate epimerase: dapF (NOVO_01950).
meso-2,6-Diaminoheptanedioate => L-Lysine. meso-2,6-Diaminoheptanedioate <=> L-Lysine + CO2 (R00451, EC 4.1.1.20). Catalysed by diaminopimelate decarboxylase: lysA (NOVO_05860).
D-Lysine => 6-Amino-2-oxohexanoate. D-Lysine + 2-Oxo acid <=> 6-Amino-2-oxohexanoate + D-Amino acid (R02851, EC 2.6.1.21). Catalysed by D-alanine transaminase: dat.

Name of this pathway: D-Amino acid metabolism - Rickettsiales bacterium Ac37b
KEGG pathway rbt00470
Class: Metabolism > Metabolism of other amino acids
